L-leucine biosynthesis in Gulosibacter macacae

Class: Amino-acid biosynthesis. Proteins placed by automatic annotation (unreviewed entries).

Sub-pathway: L-leucine from 3-methyl-2-oxobutanoate
Step 1 of 4: 2-isopropylmalate synthase (EC 2.3.3.13). Genes: leuA (EG850_01070, A0A3P3W7W7)
  3-methyl-2-oxobutanoate + acetyl-CoA + H2O = (2S)-2-isopropylmalate + CoA + H(+) [RHEA:21524]
Step 2 of 4: 3-isopropylmalate dehydratase (EC 4.2.1.33). Genes: leuC (EG850_09785, A0A3P3VU32), leuD (EG850_09780, A0A3P3VXK7)
  (2R,3S)-3-isopropylmalate = (2S)-2-isopropylmalate [RHEA:32287]
Step 3 of 4: 3-isopropylmalate dehydrogenase (EC 1.1.1.85). Genes: leuB (EG850_02655, A0A3P3W1X9)
  (2R,3S)-3-isopropylmalate + NAD(+) = 4-methyl-2-oxopentanoate + CO2 + NADH [RHEA:32271]
Step 4 of 4: branched-chain-amino-acid transaminase (EC 2.6.1.42). Genes: EG850_02660 (A0A3P3W3W1)
  L-isoleucine + 2-oxoglutarate = (S)-3-methyl-2-oxopentanoate + L-glutamate [RHEA:24801]
  L-leucine + 2-oxoglutarate = 4-methyl-2-oxopentanoate + L-glutamate [RHEA:18321]
  L-valine + 2-oxoglutarate = 3-methyl-2-oxobutanoate + L-glutamate [RHEA:24813]
